glucosylglycerol biosynthesis in Paragemmobacter aquarius
Subsystem of Gemmobacter-aquarius (paromita98/RECONSTRUCTION-OF-GENOME-SCALE-METABOLIC-MODEL), a genome-scale metabolic model of Paragemmobacter aquarius. It holds 8 reactions and 4 genes.

1. sn-Glycerol-3-phosphate:NAD+ 2-oxidoreductase (rxn00611_c0), EC 1.1.1.8
   H+ + NADH + Glycerone-phosphate → NAD + Glycerol-3-phosphate  (cytosol)
   Genes: NZ_CP028918_1_3595966_3595028

2. sn-Glycerol-3-phosphate:NADP+ 2-oxidoreductase (rxn00612_c0), EC 1.1.1.94
   H+ + NADPH + Glycerone-phosphate → NADP + Glycerol-3-phosphate  (cytosol)
   Genes: NZ_CP028918_1_3595966_3595028

3. ATP:alpha-D-glucose-1-phosphate adenylyltransferase (rxn00695_c0), EC 2.7.7.27
   ATP + Glucose-1-phosphate ⇌ PPi + ADPglucose  (cytosol)
   Genes: NZ_CP028918_1_1850751_1849546

4. alpha-D-Glucose 1-phosphate 1,6-phosphomutase (rxn00704_c0), EC 5.4.2.2, 2.7.5.1
   Glucose-1-phosphate ⇌ D-glucose-6-phosphate  (cytosol)
   Genes: NZ_CP028918_1_1845861_1844242

5. D-Ribose 1,5-phosphomutase (rxn00778_c0), EC 5.4.2.2, 2.7.5.1
   Ribose 1-phosphate ⇌ ribose-5-phosphate  (cytosol)
   Genes: NZ_CP028918_1_1845861_1844242 or NZ_CP028918_1_2767470_2766277

6. alpha-D-Hexose 1-phosphate 1,6-phosphomutase (rxn02379_c0), EC 5.4.2.2, 2.7.5.1
   alpha-D-Hexose 1-phosphate ⇌ alpha-D-Hexose 6-phosphate  (cytosol)
   Genes: NZ_CP028918_1_1845861_1844242

7. alpha-D-glucose 1,6-phosphomutase (rxn12204_c0), EC 5.4.2.2, 2.7.5.1
   Glucose-1-phosphate ⇌ beta-D-Glucose 6-phosphate  (cytosol)
   Genes: NZ_CP028918_1_1845861_1844242

8. D-Ribose 1,5-phosphomutase (rxn15115_c0), EC 5.4.2.2, 2.7.5.1
   Ribose 1-phosphate ⇌ alpha-D-Ribose 5-phosphate  (cytosol)
   Genes: NZ_CP028918_1_1845861_1844242 or NZ_CP028918_1_2767470_2766277

Genes: NZ_CP028918_1_3595966_3595028, NZ_CP028918_1_1850751_1849546, NZ_CP028918_1_1845861_1844242, NZ_CP028918_1_2767470_2766277